Organism: Sphingobacterium detergens. Proteins placed by automatic annotation (unreviewed entries).

Sub-pathway: D-ribose 5-phosphate from beta-D-ribopyranose
Step 2 of 2: ribokinase (EC 2.7.1.15). Genes: rbsK (DFQ12_3435, A0A420AY20)
  D-ribose + ATP = D-ribose 5-phosphate + ADP + H(+) [RHEA:13697]

Pathway: D-ribose degradation (carbohydrate metabolism) in Sphingobacterium detergens.
